One subsystem of 2739433.3 (emmamglass/ProbioticsAndWomensHealth), a genome-scale metabolic model of Erythrobacter mangrovi: 4 reactions and 4 genes.
The model file names no subsystems; reactions are grouped by the subsystem or pathway that their identifiers have in BiGG, VMH, KEGG or MetaCyc, so a group may be only a fragment of its pathway.
Gene identifiers with a prefix, such as niy:FQ775_13560, appear to be sequence matches in KEGG and can belong to other species.

- NADP + Propionyl-CoA <-> NADPH + H+ + Acrylyl-CoA in the cytosol. Propanoyl-Coa:Nadp+ 2-Oxidoreductase, Nucleus (EC 1.3.1.-, 1.3.1.84), encoded by niy:FQ775_13560.
- Succinyl-CoA + L-Malate <-> Malyl-CoA + Succinate in the cytosol. Succinyl-Coa:Malate Coa-Transferase (EC 2.8.3.-, 2.8.3.22), encoded by rrs:RoseRS_4175.
- Mesaconyl-CoA <-> (E)-3-carboxybut-2-enoyl-CoA in the cytosol. Mesaconyl-Coa C1,C4-Coa-Mutase (EC 2.8.3.-, 5.4.1.3), encoded by emv:HQR01_04835.
- (E)-3-carboxybut-2-enoyl-CoA + H2O <-> L-Citramalyl-CoA in the cytosol. (3S)-citramalyl-CoA hydro-lyase (mesaconyl-C4-CoA-forming) (EC 4.2.1.153), encoded by emv:HQR01_04845.

Subsystem: Carbon fixation pathways in prokaryotes